Citric Acid Cycle in Ahrensia kielensis DSM 5890
Subsystem of EMBL GEMs Ahrensia kielensis DSM 5890, a genome-scale metabolic model of Ahrensia kielensis DSM 5890. It holds 9 reactions and 9 genes.
The model file names no subsystems; reactions are grouped by the subsystem or pathway that their identifiers have in BiGG, VMH, KEGG or MetaCyc, so a group may be only a fragment of its pathway.

- CoA + S Succinyldihydrolipoamide => Succinyl-CoA + Dihydrolipoamide in the cytosol. Oxoglutarate dehydrogenase (dihydrolipoamide S-succinyltransferase) (EC 2.3.1.61), encoded by WP_018689898.1.
- ATP + CoA + Succinate <=> ADP + Phosphate + Succinyl-CoA in the cytosol. Succinyl-CoA synthetase (ADP-forming) (EC 6.2.1.5), encoded by WP_018689894.1 and WP_018689896.1.
- Fumarate + H2O <=> L-Malate in the cytosol. Fumarase (EC 4.2.1.2), encoded by WP_018687418.1 or WP_018688189.1.
- L-Malate + NAD+ <=> H+ + NADH + Oxaloacetate in the cytosol. Malate dehydrogenase (EC 1.1.1.37), encoded by WP_018689893.1.
- Acetyl-CoA + H2O + Oxaloacetate => Citrate + CoA + H+ in the cytosol. Citrate synthase (EC 2.3.3.3), encoded by WP_018687805.1.
- Citrate <=> Isocitrate in the cytosol. Aconitase (EC 4.2.1.3), encoded by WP_018689864.1.
- Cis-Aconitate + H2O <=> Isocitrate in the cytosol. Aconitase (half-reaction B, Isocitrate hydro-lyase) (EC 4.2.1.3), encoded by WP_018689864.1.
- Isocitrate + NADP+ <=> 2-Oxoglutarate + CO2 + NADPH in the cytosol. Isocitrate dehydrogenase (NADP) (EC 1.1.1.42), encoded by WP_018687729.1.
- Citrate <=> Cis-Aconitate + H2O in the cytosol. Aconitase (half-reaction A, Citrate hydro-lyase) (EC 4.2.1.3), encoded by WP_018689864.1.

Genes: WP_018689864.1, WP_018689898.1, WP_018687805.1, WP_018687418.1, WP_018688189.1, WP_018687729.1, WP_018689893.1, WP_018689894.1, WP_018689896.1